Pathway: Chlorocyclohexane and chlorobenzene degradation - Pectobacterium quasiaquaticum
KEGG pathway pqu00361
Organism: Pectobacterium quasiaquaticum (Prokaryotes > Bacteria > Enterobacteria > Pectobacterium)
Derived from the reference map by orthology, which does not show that the pathway is active here.
Class: Metabolism > Xenobiotics biodegradation and metabolism

## Reactions
  2,5-Dichloro-carboxymethylenebut-2-en-4-olide => 2,5-Dichloro-4-oxohex-2-enedioate. 2,5-Dichloro-carboxymethylenebut-2-en-4-olide + H2O <=> 2,5-Dichloro-4-oxohex-2-enedioate (R06835, EC 3.1.1.45). Catalysed by carboxymethylenebutenolidase: IG609_019255.
  Chloroacetic acid => Glycolate. Chloroacetic acid + H2O <=> Glycolate + Hydrochloric acid (R05287, EC 3.8.1.2). Catalysed by 2-haloacid dehalogenase: IG609_017710.
  cis-2-Chloro-4-carboxymethylenebut-2-en-1,4-olide => 2-Chloromaleylacetate. cis-2-Chloro-4-carboxymethylenebut-2-en-1,4-olide + H2O <=> 2-Chloromaleylacetate (R05511, EC 3.1.1.45). Catalysed by carboxymethylenebutenolidase: IG609_019255.
  trans-4-Carboxymethylenebut-2-en-4-olide => 2-Maleylacetate. trans-4-Carboxymethylenebut-2-en-4-olide + H2O <=> 2-Maleylacetate (R06838, EC 3.1.1.45). Catalysed by carboxymethylenebutenolidase: IG609_019255.
  cis-4-Carboxymethylenebut-2-en-4-olide => 2-Maleylacetate. cis-4-Carboxymethylenebut-2-en-4-olide + H2O <=> 2-Maleylacetate (R03893, EC 3.1.1.45). Catalysed by carboxymethylenebutenolidase: IG609_019255.
  Protoanemonin => cis-Acetylacrylate. Protoanemonin + H2O <=> cis-Acetylacrylate (R05510, EC 3.1.1.45). Catalysed by carboxymethylenebutenolidase: IG609_019255.
  2,3,5-Trichlorodienelactone => 2,3,5-Trichloromaleylacetate. 2,3,5-Trichlorodienelactone + H2O <=> 2,3,5-Trichloromaleylacetate (R09136, EC 3.1.1.45). Catalysed by carboxymethylenebutenolidase: IG609_019255.
